Pathway: Non-homologous end-joining - Ornithinimicrobium sp. INDO-MA30-4
KEGG pathway ord03450
Organism: Ornithinimicrobium sp. INDO-MA30-4 (Prokaryotes > Bacteria > Actinomycetota > Ornithinimicrobium)
Projected from a reference pathway through KEGG orthologs, so not all of it need apply to this organism.
Only part of this genome's gene assignments is listed here.
Class: Genetic Information Processing > Replication and repair

Nonhomologous end joining (NHEJ) eliminates DNA double-strand breaks (DSBs) by direct ligation. NHEJ involves binding of the KU heterodimer to double-stranded DNA ends, recruitment of DNA-PKcs (MRX complex in yeast), processing of ends, and recruitment of the DNA ligase IV (LIG4)-XRCC4 complex, which brings about ligation. A recent study shows that bacteria accomplish NHEJ using just two proteins (Ku and DNA ligase), whereas eukaryotes require many factors. NHEJ repairs DSBs at all stages of the cell cycle, bringing about the ligation of two DNA DSBs without the need for sequence homology, and so is error-prone.

Genes:
* ligD (L0A91_05080): bifunctional non-homologous end joining protein LigD [K01971; EC 6.5.1.1]
